Vancomycin resistance - Thermodesulfovibrio obliviosus
KEGG pathway tob01502
Organism: Thermodesulfovibrio obliviosus (Prokaryotes > Bacteria > Nitrospirota > Thermodesulfovibrio)
The steps and any description are KEGG's general ones. This genome's genes are matched to them by orthology.
Only part of this genome's gene assignments is listed here.
Class: Human Diseases > Drug resistance: antimicrobial

[Genes]
mraY (V4D31_03390): (GenBank) phospho-N-acetylmuramoyl-pentapeptide-transferase [K01000; EC 2.7.8.13]
alr (V4D31_08430): (GenBank) alanine racemase [K01775; EC 5.1.1.1]
V4D31_03425: D-alanine--D-alanine ligase [K01921; EC 6.3.2.4]
murF (V4D31_03385): UDP-N-acetylmuramoyl-tripeptide--D-alanyl-D-alanine ligase [K01929; EC 6.3.2.10]
murG (V4D31_03410): (GenBank) undecaprenyldiphospho-muramoylpentapeptide beta-N-acetylglucosaminyltransferase [K02563; EC 2.4.1.227]
